# Amino acid metabolism > biosynthesis > shikimate family > phenylalanine and tyrosine > arogenate dehydrogenase (ADH)

Organism: Lupinus albus
Source: MapMan bin assignment (PLAZA 5.0)

Genes assigned to this bin (2):
- Lalb_Chr07g0179351
- Lalb_Chr17g0346971

Identifier: 4.1.5.2.3
Parent bin: Amino acid metabolism > biosynthesis > shikimate family > phenylalanine and tyrosine
